Organism: Priestia koreensis. Proteins placed by automatic annotation (unreviewed entries).

Sub-pathway: XMP from IMP
Step 1 of 1: IMP dehydrogenase (EC 1.1.1.205). Genes: guaB (AMD01_08950, A0A0M0L757)
  IMP + NAD(+) + H2O = XMP + NADH + H(+) [RHEA:11708]

Pathway: XMP biosynthesis via de novo pathway (purine metabolism) in Priestia koreensis.
